# Protein homeostasis > autophagy > phagophore expansion > ATG8-phosphatidylethanolamine conjugation system > ubiquitin-fold protein (ATG8)

Organism: Selaginella moellendorffii
Source: MapMan bin assignment (PLAZA 5.0)

Genes assigned to this bin (3):
- SMO165G0065
- SMO356G0366
- SMO201G0147

Identifier: 19.3.3.4.1
Parent bin: Protein homeostasis > autophagy > phagophore expansion > ATG8-phosphatidylethanolamine conjugation system
